FMN biosynthesis in Streptomyces luteogriseus

Class: Cofactor biosynthesis. Proteins placed by automatic annotation (unreviewed entries).

Sub-pathway: FMN from riboflavin (ATP route)
Step 1 of 1: riboflavin kinase (EC 2.7.1.26); FAD synthase (EC 2.7.7.2). Genes: BJ965_002113 (A0A7W7GFW3)
  riboflavin + ATP = FMN + ADP + H(+) [RHEA:14357]
  FMN + ATP + H(+) = FAD + diphosphate [RHEA:17237]
